Peptidoglycan biosynthesis in Streptomyces lincolnensis

Class: Cell wall biogenesis. Proteins placed by automatic annotation (unreviewed entries).

Member: D-alanine--D-alanine ligase (EC 6.3.2.4). Genes: ddl (SLINC_1844, A0A1B1M5Y4), ddl (SLINC_6001, A0A1B1MHY6)
  2 D-alanine + ATP = D-alanyl-D-alanine + ADP + phosphate + H(+) [RHEA:11224]
Member: UDP-N-acetylmuramate dehydrogenase (EC 1.3.1.98). Genes: murB (SLINC_5012, A0A1B1MF53)
  UDP-N-acetyl-alpha-D-muramate + NADP(+) = UDP-N-acetyl-3-O-(1-carboxyvinyl)-alpha-D-glucosamine + NADPH + H(+) [RHEA:12248]
Member: UDP-N-acetylmuramoyl-L-alanine--D-glutamate ligase (EC 6.3.2.9). Genes: murD (SLINC_2417, A0A1B1M7N5)
  UDP-N-acetyl-alpha-D-muramoyl-L-alanine + D-glutamate + ATP = UDP-N-acetyl-alpha-D-muramoyl-L-alanyl-D-glutamate + ADP + phosphate + H(+) [RHEA:16429]
Member: UDP-N-acetylglucosamine 1-carboxyvinyltransferase (EC 2.5.1.7). Genes: murA (SLINC_3355, A0A1B1MAC3)
  phosphoenolpyruvate + UDP-N-acetyl-alpha-D-glucosamine = UDP-N-acetyl-3-O-(1-carboxyvinyl)-alpha-D-glucosamine + phosphate [RHEA:18681]
Member: UDP-N-acetylmuramate--L-alanine ligase (EC 6.3.2.8). Genes: murC (SLINC_6465, A0A1B1MJB4)
  UDP-N-acetyl-alpha-D-muramate + L-alanine + ATP = UDP-N-acetyl-alpha-D-muramoyl-L-alanine + ADP + phosphate + H(+) [RHEA:23372]
Member: UDP-N-acetylmuramoyl-L-alanyl-D-glutamate--2,6-diaminopimelate ligase (EC 6.3.2.13). Genes: murE (SLINC_2419, A0A1B1M857)
  UDP-N-acetyl-alpha-D-muramoyl-L-alanyl-D-glutamate + meso-2,6-diaminopimelate + ATP = UDP-N-acetyl-alpha-D-muramoyl-L-alanyl-gamma-D-glutamyl-meso-2,6-diaminopimelate + ADP + phosphate + H(+) [RHEA:23676]
Member: UDP-N-acetylmuramoyl-tripeptide--D-alanyl-D-alanine ligase (EC 6.3.2.10). Genes: murF (SLINC_1846, A0A1B1M5Z0), murF (SLINC_2418, A0A1B1M8B8)
  D-alanyl-D-alanine + UDP-N-acetyl-alpha-D-muramoyl-L-alanyl-gamma-D-glutamyl-meso-2,6-diaminopimelate + ATP = UDP-N-acetyl-alpha-D-muramoyl-L-alanyl-gamma-D-glutamyl-meso-2,6-diaminopimeloyl-D-alanyl-D-alanine + ADP + phosphate + H(+) [RHEA:28374]
Member: phospho-N-acetylmuramoyl-pentapeptide-transferase (EC 2.7.8.13). Genes: mraY (SLINC_2416, A0A1B1M7L2)
  UDP-N-acetyl-alpha-D-muramoyl-L-alanyl-gamma-D-glutamyl-meso-2,6-diaminopimeloyl-D-alanyl-D-alanine + di-trans,octa-cis-undecaprenyl phosphate = di-trans,octa-cis-undecaprenyl diphospho-N-acetyl-alpha-D-muramoyl-L-alanyl-D-glutamyl-meso-2,6-diaminopimeloyl-D-alanyl-D-alanine + UMP [RHEA:28386]
Member: undecaprenyldiphospho-muramoylpentapeptide beta-N-acetylglucosaminyltransferase (EC 2.4.1.227). Genes: murG (SLINC_2414, A0A1B1M7M3)
  di-trans,octa-cis-undecaprenyl diphospho-N-acetyl-alpha-D-muramoyl-L-alanyl-D-glutamyl-meso-2,6-diaminopimeloyl-D-alanyl-D-alanine + UDP-N-acetyl-alpha-D-glucosamine = di-trans,octa-cis-undecaprenyl diphospho-[N-acetyl-alpha-D-glucosaminyl-(1->4)]-N-acetyl-alpha-D-muramoyl-L-alanyl-D-glutamyl-meso-2,6-diaminopimeloyl-D-alanyl-D-alanine + UDP + H(+) [RHEA:31227]
Member: lipid II isoglutaminyl synthase (glutamine-hydrolyzing) (EC 6.3.5.13); glutaminase (EC 3.5.1.2). Genes: gatD (SLINC_1373, A0A1B1M573)
  beta-D-GlcNAc-(1->4)-Mur2Ac(oyl-L-Ala-gamma-D-Glu-L-Lys-D-Ala-D-Ala)-di-trans,octa-cis-undecaprenyl diphosphate + L-glutamine + ATP + H2O = beta-D-GlcNAc-(1->4)-Mur2Ac(oyl-L-Ala-D-isoglutaminyl-L-Lys-D-Ala-D-Ala)-di-trans,octa-cis-undecaprenyl diphosphate + L-glutamate + ADP + phosphate + H(+) [RHEA:57928]
  L-glutamine + H2O = L-glutamate + NH4(+) [RHEA:15889]
Member: lipid II isoglutaminyl synthase (glutamine-hydrolyzing) (EC 6.3.5.13). Genes: murT (SLINC_1372, A0A1B1M4L4)
  beta-D-GlcNAc-(1->4)-Mur2Ac(oyl-L-Ala-gamma-D-Glu-L-Lys-D-Ala-D-Ala)-di-trans,octa-cis-undecaprenyl diphosphate + L-glutamine + ATP + H2O = beta-D-GlcNAc-(1->4)-Mur2Ac(oyl-L-Ala-D-isoglutaminyl-L-Lys-D-Ala-D-Ala)-di-trans,octa-cis-undecaprenyl diphosphate + L-glutamate + ADP + phosphate + H(+) [RHEA:57928]
  beta-D-GlcNAc-(1->4)-Mur2Ac(oyl-L-Ala-gamma-D-O-P-Glu-L-Lys-D-Ala-D-Ala)-di-trans,octa-cis-undecaprenyl diphosphate + NH4(+) = beta-D-GlcNAc-(1->4)-Mur2Ac(oyl-L-Ala-D-isoglutaminyl-L-Lys-D-Ala-D-Ala)-di-trans,octa-cis-undecaprenyl diphosphate + phosphate + H(+) [RHEA:57932]
  beta-D-GlcNAc-(1->4)-Mur2Ac(oyl-L-Ala-gamma-D-Glu-L-Lys-D-Ala-D-Ala)-di-trans,octa-cis-undecaprenyl diphosphate + ATP = beta-D-GlcNAc-(1->4)-Mur2Ac(oyl-L-Ala-gamma-D-O-P-Glu-L-Lys-D-Ala-D-Ala)-di-trans,octa-cis-undecaprenyl diphosphate + ADP [RHEA:59488]
Other members. Genes: SLINC_2484 (A0A1B1M7U7), SLINC_3625 (A0A1B1MB57), SLINC_4488 (A0A1B1ME90), SLINC_5106 (A0A1B1MFC2), SLINC_5253 (A0A1B1MG35), SLINC_5318 (A0A1B1MGM1), SLINC_5879 (A0A1B1MHX3), SLINC_5878 (A0A1B1MI71), SLINC_7796 (A0A1B1MN33)
